Pathway: Ubiquinone and other terpenoid-quinone biosynthesis - Rhodoferax sediminis CHu59-6-5
KEGG pathway rhf00130
Organism: Rhodoferax sediminis CHu59-6-5 (Prokaryotes > Bacteria > Betaproteobacteria > Rhodoferax)
Derived from the reference map by orthology, which does not show that the pathway is active here.
Class: Metabolism > Metabolism of cofactors and vitamins

Ubiquinone biosynthesis, O2-independent, prokaryotes, chorismate (+ polyprenyl-PP) => ubiquinol (module M00989, complete in this genome):
(1) Chorismate <=> 4-Hydroxybenzoate. 4-Hydroxybenzoate + Pyruvate <=> Chorismate (R01302, EC 4.1.3.40). Catalysed by chorismate lyase: EUB48_12540, EUB48_15470.
(2) 4-Hydroxybenzoate + all-trans-Polyprenyl diphosphate => 4-Hydroxy-3-polyprenylbenzoate. all-trans-Polyprenyl diphosphate + 4-Hydroxybenzoate <=> 4-Hydroxy-3-polyprenylbenzoate + Diphosphate (R05000, EC 2.5.1.39). Catalysed by 4-hydroxybenzoate polyprenyltransferase: EUB48_19475.
(3) 4-Hydroxy-3-polyprenylbenzoate => 2-Polyprenylphenol. 2-Polyprenylphenol + CO2 <=> 4-Hydroxy-3-polyprenylbenzoate (R04985, EC 4.1.1.98). Catalysed by 4-hydroxy-3-polyprenylbenzoate decarboxylase: EUB48_13235; flavin prenyltransferase: EUB48_13240.
(4) 2-Polyprenylphenol => 2-Polyprenyl-6-hydroxyphenol. 2-Polyprenylphenol + Prephenate + Acceptor <=> 2-Polyprenyl-6-hydroxyphenol + Phenylpyruvate + CO2 + Reduced acceptor (R13439, EC 1.97.1.15). Catalysed by 2-(all-trans-polyprenyl)phenol 6-hydroxylase (prephenate) UbiU: EUB48_13265; 2-(all-trans-polyprenyl)phenol 6-hydroxylase (prephenate) UbiV: EUB48_13260.
(5) 2-Polyprenyl-6-hydroxyphenol => 2-Polyprenyl-6-methoxyphenol. 2-Polyprenyl-6-hydroxyphenol + S-Adenosyl-L-methionine <=> 2-Polyprenyl-6-methoxyphenol + S-Adenosyl-L-homocysteine (R08769, EC 2.1.1.222). Catalysed by 2-polyprenyl-6-hydroxyphenyl methylase / 3-demethylubiquinone-9 3-methyltransferase: ubiG (EUB48_06840).
(6) 2-Polyprenyl-6-methoxyphenol => 2-Methoxy-6-all-trans-polyprenyl-1,4-benzoquinol. 2-Polyprenyl-6-methoxyphenol + Prephenate + Acceptor <=> 2-Methoxy-6-all-trans-polyprenyl-1,4-benzoquinol + Phenylpyruvate + CO2 + Reduced acceptor (R13440, EC 1.97.1.15). Catalysed by 2-(all-trans-polyprenyl)phenol 6-hydroxylase (prephenate) UbiU: EUB48_13265; 2-(all-trans-polyprenyl)phenol 6-hydroxylase (prephenate) UbiV: EUB48_13260.
(7) 2-Methoxy-6-all-trans-polyprenyl-1,4-benzoquinol => 5-Methoxy-2-methyl-3-(all-trans-polyprenyl)benzene-1,4-diol. S-Adenosyl-L-methionine + 2-Methoxy-6-all-trans-polyprenyl-1,4-benzoquinol <=> S-Adenosyl-L-homocysteine + 5-Methoxy-2-methyl-3-(all-trans-polyprenyl)benzene-1,4-diol (R09737, EC 2.1.1.201). Catalysed by demethylmenaquinone methyltransferase / 2-methoxy-6-polyprenyl-1,4-benzoquinol methylase: ubiE (EUB48_04685).
(8) 5-Methoxy-2-methyl-3-(all-trans-polyprenyl)benzene-1,4-diol => 3-Demethylubiquinol. 5-Methoxy-2-methyl-3-(all-trans-polyprenyl)benzene-1,4-diol + Prephenate + Acceptor <=> 3-Demethylubiquinol + Phenylpyruvate + CO2 + Reduced acceptor (R13441, EC 1.97.1.15). Catalysed by 2-(all-trans-polyprenyl)phenol 6-hydroxylase (prephenate) UbiU: EUB48_13265; 2-(all-trans-polyprenyl)phenol 6-hydroxylase (prephenate) UbiV: EUB48_13260.
(9) 3-Demethylubiquinol => Ubiquinol. S-Adenosyl-L-methionine + 3-Demethylubiquinol <=> S-Adenosyl-L-homocysteine + Ubiquinol (R12657, EC 2.1.1.64). Catalysed by 2-polyprenyl-6-hydroxyphenyl methylase / 3-demethylubiquinone-9 3-methyltransferase: ubiG.

Further reactions:
- 2-Succinylbenzoyl-CoA <=> 1,4-Dihydroxy-2-naphthoyl-CoA. 2-Succinylbenzoyl-CoA <=> 1,4-Dihydroxy-2-naphthoyl-CoA + H2O (R07263, EC 4.1.3.36). Catalysed by naphthoate synthase: EUB48_15760.
- 1,4-Dihydroxy-2-naphthoyl-CoA => 1,4-Dihydroxy-2-naphthoate. 1,4-Dihydroxy-2-naphthoyl-CoA + H2O <=> 1,4-Dihydroxy-2-naphthoate + CoA (R07262, EC 3.1.2.28). Catalysed by 1,4-dihydroxy-2-naphthoyl-CoA hydrolase: EUB48_20990.
- Demethylmenaquinol => Menaquinol. Demethylmenaquinol + S-Adenosyl-L-methionine <=> Menaquinol + S-Adenosyl-L-homocysteine (R09736, EC 2.1.1.163). Catalysed by demethylmenaquinone methyltransferase / 2-methoxy-6-polyprenyl-1,4-benzoquinol methylase: ubiE.
- 5-Methoxy-2-methyl-3-(all-trans-polyprenyl)benzene-1,4-diol => 3-Demethylubiquinol. 5-Methoxy-2-methyl-3-(all-trans-polyprenyl)benzene-1,4-diol + Reduced acceptor + Oxygen <=> 3-Demethylubiquinol + Acceptor + H2O (R12067, EC 1.14.99.60). Catalysed by 3-demethoxyubiquinol 3-hydroxylase: coq7 (EUB48_02830).
- Phylloquinone => Phylloquinol. Phylloquinone + NADH + H+ <=> Phylloquinol + NAD+ (R03816, EC 1.6.5.2). Catalysed by NAD(P)H dehydrogenase (quinone): EUB48_07605.
- Links 2-Polyprenyl-3-methyl-6-methoxy-1,4-benzoquinone and 2-Polyprenyl-3-methyl-5-hydroxy-6-methoxy-1,4-benzoquinone. 2-Polyprenyl-3-methyl-6-methoxy-1,4-benzoquinone + Reduced acceptor + Oxygen <=> 2-Polyprenyl-3-methyl-5-hydroxy-6-methoxy-1,4-benzoquinone + Acceptor + H2O (R08775, EC 1.14.13.-). Catalysed by 3-demethoxyubiquinol 3-hydroxylase: coq7.
- Menaquinone => Menaquinol. Menaquinone + H+ + NADH <=> Menaquinol + NAD+ (R02964, EC 1.6.5.2). Catalysed by NAD(P)H dehydrogenase (quinone): EUB48_07605.
- 3-(4-Hydroxyphenyl)pyruvate => Homogentisate. 3-(4-Hydroxyphenyl)pyruvate + Oxygen <=> Homogentisate + CO2 (R02521, EC 1.13.11.27). Catalysed by 4-hydroxyphenylpyruvate dioxygenase: hppD (EUB48_01920).
- 4-Hydroxybenzoyl-CoA => 4-Hydroxybenzoate. 4-Hydroxybenzoyl-CoA + H2O <=> 4-Hydroxybenzoate + CoA (R01301, EC 3.1.2.23). Catalysed by 4-hydroxybenzoyl-CoA thioesterase: EUB48_13075.
- 2-Polyprenyl-6-methoxy-1,4-benzoquinone + S-Adenosyl-L-methionine <=> 2-Polyprenyl-3-methyl-6-methoxy-1,4-benzoquinone + S-Adenosyl-L-homocysteine (R08774). Catalysed by demethylmenaquinone methyltransferase / 2-methoxy-6-polyprenyl-1,4-benzoquinol methylase: ubiE.

Other genes on the map:
- EUB48_13250: sterol-binding protein [K24843]

Modules complete in this genome:
- Ubiquinone biosynthesis, O2-independent, prokaryotes, chorismate (+ polyprenyl-PP) => ubiquinol (M00989)
